Samd12
Organism: Mus musculus (translated from human by orthology)
Evidence: text mining, prediction, high-throughput screens or automatic expansion of pathway diagrams; not curated as such by hand
Identifier: Q0VE29
Protein name: Sterile alpha motif domain-containing protein 12

Text-mined or predicted regulation:
- Transcription factors without a cited paper, each regulates transcription of Samd12: Ahr, Arnt, Clock, Foxo1, Hif1a, Irf4, Jun, Mef2c, Meis1, Myod1, Onecut1, Pax8, Pou2f1, Runx3, Tal1, Tbx21, Terf1 [ReMap, DoRothEA confidence D]; Cebpa, Ctcf, Egr1, Esr1, Ets1, Foxa1, Gata2, Gata3, Hnf4a, Prdm14, Stat1, Tfap2c, Vdr [PAZAR, DoRothEA confidence D]; Fos, Sox2 [PAZAR, ReMap, DoRothEA confidence B]; Satb1 [ARACNe-GTEx, ReMap, DoRothEA confidence C]